DUMP biosynthesis in Agrococcus jejuensis

Class: Pyrimidine metabolism. Proteins placed by automatic annotation (unreviewed entries).

Sub-pathway: dUMP from dCTP
Step 1 of 1: dCTP deaminase (dUMP-forming) (EC 3.5.4.30). Genes: dcd (SAMN04489720_1381, A0A1G8CR11)
  dCTP + 2 H2O = dUMP + NH4(+) + diphosphate [RHEA:19205]

Sub-pathway: dUMP from dCTP (dUTP route)
Step 2 of 2: dUTP diphosphatase (EC 3.6.1.23). Genes: dut (SAMN04489720_0121, A0A1G7ZUM9)
  dUTP + H2O = dUMP + diphosphate + H(+) [RHEA:10248]
